Chlorocyclohexane and chlorobenzene degradation in Nitrosopumilus maritimus (strain SCM1)
Subsystem of Path2Models BMID000000141272, a genome-scale metabolic model of Nitrosopumilus maritimus (strain SCM1). It holds 1 reaction and 2 genes.
The model assigns no subsystems; reactions are grouped by the KEGG pathway of their KEGG reaction, so a group may be only a fragment of its pathway. Arrows are two-way because the pipeline did not curate directions.

1. benzene,NADH:oxygene 1,2-oxidoreductase (MNXR7517_i), EC 1.14.12.3
   H(+) + NADH(2-) + benzene + dioxygen ⇌ cis-1,2-dihydrobenzene-1,2-diol + NAD(+)  (intracellular)
   Genes: NMAR_RS01640 [Nmar_0308] or NMAR_RS05170 [Nmar_0965]